# Ribosome biogenesis in eukaryotes - Xiphophorus maculatus (southern platyfish)
KEGG pathway xma03008
Organism: Xiphophorus maculatus (southern platyfish) (Eukaryotes > Animals > Fishes > other Teleostei)
Genes are placed on KEGG's reference pathway by orthology. The organism may not use every step.
Class: Genetic Information Processing > Translation

Genes
- pop1 (102227343): ribonucleases P/MRP protein subunit POP1 isoform X1 [K01164; EC 3.1.26.5]
- 111607939: 5.8S ribosomal RNA [K01986]
- 111607968: 5.8S ribosomal RNA [K01986]
- 111611259: 5.8S ribosomal RNA [K01986]
- 102221217: casein kinase II subunit alpha-like [K03097; EC 2.7.11.1]
- 102221937: casein kinase II subunit alpha'-like [K03097; EC 2.7.11.1]
- 102233830: casein kinase II subunit alpha [K03097; EC 2.7.11.1]
- csnk2a2b (102236226): casein kinase II subunit alpha' [K03097; EC 2.7.11.1]
- csnk2b (102217403): casein kinase II subunit beta [K03115]
- 102232864: casein kinase II subunit beta-like [K03115]
- eif6 (102227563): eukaryotic translation initiation factor 6 [K03264]
- pop5 (102229199): ribonuclease P/MRP protein subunit POP5 [K03537; EC 3.1.26.5]
- pop4 (102225052): ribonuclease P protein subunit p29 [K03538; EC 3.1.26.5]
- rpp30 (102225758): ribonuclease P protein subunit p30 isoform X1 [K03539; EC 3.1.26.5]
- drosha (102225102): ribonuclease 3 isoform X1 [K03685; EC 3.1.26.3]
- 111606143: ribonuclease 3-like [K03685; EC 3.1.26.3]
- 111607809: ribonuclease 3-like [K03685; EC 3.1.26.3]
- gtpbp4 (102217579): nucleolar GTP-binding protein [K06943]
- riok1 (102232842): serine/threonine-protein kinase RIO1 [K07178; EC 2.7.11.1]
- riok2 (102233505): serine/threonine-protein kinase RIO2 [K07179; EC 2.7.11.1]
- nmd3 (102237193): 60S ribosomal export protein NMD3 [K07562]
- ran (102234897): GTP-binding nuclear protein Ran [K07936]
- rcl1 (102229922): RNA 3'-terminal phosphate cyclase-like protein [K11108]
- gar1 (102236575): H/ACA ribonucleoprotein complex subunit 1 [K11128]
- nhp2 (102224776): H/ACA ribonucleoprotein complex subunit 2 [K11129]
- nop10 (102218477): H/ACA ribonucleoprotein complex subunit 3 [K11130]
- dkc1 (102225132): H/ACA ribonucleoprotein complex subunit 4 [K11131; EC 5.4.99.-]
- nob1 (102223688): RNA-binding protein NOB1 isoform X1 [K11883]
- xrn1 (102228523): 5'-3' exoribonuclease 1 [K12618; EC 3.1.13.-]
- xrn2 (102222739): 5'-3' exoribonuclease 2 [K12619; EC 3.1.13.-]
- snu13b (102217383): U4/U6 small nuclear ribonucleoprotein SNU13 [K12845]
- rexo2 (102229535): oligoribonuclease, mitochondrial isoform X1 [K13288; EC 3.1.-.-]
- nxf1a (102222705): nuclear RNA export factor 1 [K14284]
- nxt2 (102237466): NTF2-related export protein 2 [K14285]
- xpo1b (102216981): exportin-1 isoform X2 [K14290]
- xpo1a (102233053): exportin-1 [K14290]
- 111608742: small nucleolar RNA U3 [K14483]
- nat10 (102218512): N-acetyltransferase 10 [K14521; EC 2.3.1.-]
- 102224696: ribonuclease P protein subunit p38 [K14523; EC 3.1.26.5]
- 111608048: ribonuclease P protein subunit p38-like [K14523; EC 3.1.26.5]
- rpp38 (111608068): ribonuclease P protein subunit p38 [K14523; EC 3.1.26.5]
- rpp25a (102223007): ribonuclease P protein subunit p25-like [K14525; EC 3.1.26.5]
- 102227987: ribonuclease P protein subunit p25-like [K14525; EC 3.1.26.5]
- rpp25l (111608035): ribonuclease P protein subunit p25-like protein [K14525; EC 3.1.26.5]
- pop7 (102234609): ribonuclease P protein subunit p20 [K14527; EC 3.1.26.5]
- rpp40 (102220213): ribonuclease P protein subunit p40 isoform X1 [K14530; EC 3.1.26.5]
- efl1 (102229194): ribosome assembly protein 1 [K14536; EC 3.6.5.-]
- gnl2 (102232513): nuclear GTP-binding protein [K14537]
- 111608949: nuclear GTP-binding protein [K14537]
- gnl3 (102222011): nuclear GTP-binding protein [K14538]
- gnl3l (102224796): nuclear GTP-binding protein [K14538]
- lsg1 (102231841): large subunit GTPase 1 [K14539; EC 3.6.1.-]
- nol6 (102234182): U3 small nucleolar RNA-associated protein 22 [K14544]
- rrp7a (102218821): ribosomal RNA-processing protein 7 [K14545]
- wdr43 (102217590): U3 small nucleolar RNA-associated protein 5 [K14546]
- utp4 (102230175): U3 small nucleolar RNA-associated protein 4 [K14548]
- utp15 (102219953): U3 small nucleolar RNA-associated protein 15 [K14549]
- heatr1 (102228732): U3 small nucleolar RNA-associated protein 10 [K14550]
- wdr75 (102225491): NET1-associated nuclear protein 1 (U3 small nucleolar RNA-associated protein 17) [K14552]
- utp18 (102222213): U3 small nucleolar RNA-associated protein 18 [K14553]
- wdr36 (102218747): U3 small nucleolar RNA-associated protein 21 [K14554]
- tbl3 (102217624): U3 small nucleolar RNA-associated protein 13 [K14555]
- utp6 (102234549): U3 small nucleolar RNA-associated protein 6 [K14557]
- pwp2h (102224572): periodic tryptophan protein 2 [K14558]
- mphosph10 (102217209): U3 small nucleolar ribonucleoprotein protein MPP10 [K14559]
- imp3 (102222778): U3 small nucleolar ribonucleoprotein protein IMP3 [K14560]
- imp4 (102228366): U3 small nucleolar ribonucleoprotein protein IMP4 [K14561]
- fbl (102237137): rRNA 2'-O-methyltransferase fibrillarin [K14563; EC 2.1.1.-]
- nop56 (102217892): nucleolar protein 56 [K14564]
- nop58 (102231958): nucleolar protein 58 [K14565]
- fcf1 (102218173): U3 small nucleolar RNA-associated protein 24 [K14566]
- si:dkey-251i10.3 (102234496): U3 small nucleolar RNA-associated protein 14 [K14567]
- emg1 (102217413): ribosomal RNA small subunit methyltransferase NEP1 [K14568; EC 2.1.1.260]
- bms1 (102216432): ribosome biogenesis protein BMS1 [K14569]
- zgc:152968 (102220592): RNA exonuclease [K14570; EC 3.1.-.-]
- rexo5 (102229704): RNA exonuclease [K14570; EC 3.1.-.-]
- rexo1 (102237108): RNA exonuclease [K14570; EC 3.1.-.-]
- nvl (102233278): ribosome biogenesis ATPase [K14571]
- mdn1 (102223590): midasin [K14572]
- rbm28 (102227008): nucleolar protein 4 [K14573]
- sbds (102232922): ribosome maturation protein SDO1 [K14574]
- afg2a (102228221): ATPase family gene 2 protein homolog A [K14575]
- ak6 (102221354): adenylate kinase isoenzyme 6 [K18532; EC 2.7.4.3]
